Steroid metabolism in Salmo salar
Subsystem of 8030 (GEMsforTrophicLevels), a genome-scale metabolic model of Salmo salar. It holds 86 reactions and 120 genes.

reaction | equation | compartment | EC | gene rule | PMID
HMR_1644: 3Alpha, 7Alpha, 12Alpha-Trihydroxy-5Beta-Cholest-24-Enoyl Coenzyme A Hydratase | 3alpha,7alpha,12alpha-trihydroxy-5beta-cholest-24-enoyl-CoA + H2O -> (24R,25R)3alpha,7alpha,12alpha,24-tetrahydroxy-5beta-cholestanoyl-CoA | mitochondria | 4.2.1.107 | (ENSSSAG00000044969 or ENSSSAG00000045640) and (ENSSSAG00000052819 or ehhadh) and (hsd17b4 or ENSSSAG00000078154) | 10709654
HMR_1651: 3-Hydroxyacyl Coenzyme A Dehydrogenase | (24R,25R)3alpha,7alpha,12alpha,24-tetrahydroxy-5beta-cholestanoyl-CoA + NAD+ <-> 3alpha,7alpha,12alpha-trihydroxy-5beta-24-oxocholestanoyl-CoA + H+ + NADH | mitochondria | 1.1.1.35, 1.1.1.211 | (LOC106611334 or LOC106603767) and hsd17b10 and LOC123744197 | 10709654
HMR_1920 | cholesterol-sulfate + H2O -> cholesterol + H+ + sulfate | cytosol | 3.1.6.2 | sts or ENSSSAG00000077989 | 1606923, 10049998
HMR_1924 | cholesterol + STAR -> cholesterol-STAR | cytosol | - | LOC100380539 or LOC106562705 or stard7 or ENSSSAG00000054540 or stard13a or ENSSSAG00000064394 or star or ENSSSAG00000068810 or stard8 or ENSSSAG00000070131 or LOC106580600 or stard13b or ENSSSAG00000077588 or LOC106580986 | 15897605
HMR_1932 | cholesterol + 2 H+ + O2 + 2 reduced adrenal ferredoxin -> 20-hydroxycholesterol + H2O + 2 oxidized adrenal ferredoxin | cytosol | 1.14.15.6 | ENSSSAG00000045080 | -
HMR_1933 | 20-hydroxycholesterol + H+ + NADPH + O2 -> 17alpha,20alpha-dihydroxycholesterol + H2O + NADP+ | cytosol | 1.14.99.9 | cyp17a1 | -
HMR_1934 | 17alpha,20alpha-dihydroxycholesterol + 4 H+ + 2 O2 + 4 reduced adrenal ferredoxin -> 17alpha-hydroxypregnenolone + 3 H2O + isocaproic-aldehyde + 4 oxidized adrenal ferredoxin | cytosol | 1.14.15.6 | ENSSSAG00000045080 | -
HMR_1948: 17Alpha-Hydroxypregnenolone, Hydrogen-Donor:Oxygen Oxidoreductase (21-Hydroxylating) | 17alpha-hydroxypregnenolone + H+ + NADPH + O2 -> 17alpha,21-dihydroxypregnenolone + H2O + NADP+ | cytosol | 1.14.99.10 | LOC123723928 | -
HMR_1949: 3Beta-Hydroxy-Delta5-Steroid Dehydrogenase | 17alpha,21-dihydroxypregnenolone + NAD+ -> 11-deoxycortisol + H+ + NADH | cytosol | 1.1.1.145, 5.3.3.1 | ENSSSAG00000003322 or ENSSSAG00000064202 | -
HMR_7973 | 17alpha-hydroxypregnenolone + NAD+ -> 17alpha-hydroxyprogesterone + H+ + NADH | cytosol | 5.3.3.1 | ENSSSAG00000003322 or ENSSSAG00000064202 | -
HMR_1931 | H+ + isocaproic-aldehyde + NADPH -> 4-methylpentan-1-ol + NADP+ | cytosol | 1.1.1.21 | LOC106609240 or LOC106609239 or ENSSSAG00000004893 or dkga or zgc:56622 or ENSSSAG00000038391 or ENSSSAG00000043161 or LOC106576053 or LOC106576054 or ENSSSAG00000076756 | 8645003
HMR_1935 | 20-hydroxycholesterol + 2 H+ + O2 + 2 reduced adrenal ferredoxin -> 20alpha,22beta dihydroxycholesterol + H2O + 2 oxidized adrenal ferredoxin | cytosol | 1.14.15.6 | ENSSSAG00000045080 | -
HMR_1926 | cholesterol-STAR -> cholesterol + STAR | mitochondria | - | - | 16973755
HMR_1927: HMR 1927 | cholesterol + H+ + NADPH + O2 -> 22beta-hydroxycholesterol + H2O + NADP+ | mitochondria | 1.14.13.- | ENSSSAG00000004952 or ENSSSAG00000005052 or coq6 or cyp4v2a or cyp4v2b | 9578606, 3024157
HMR_1928: 22Beta-Hydroxycholesterol:Oxygen Oxidoreductase (Side-Chain-Cleaving) | 22beta-hydroxycholesterol + H+ + NADPH + O2 -> 20alpha,22beta dihydroxycholesterol + H2O + NADP+ | mitochondria | 1.14.15.16 | ENSSSAG00000045080 | 3024157, 9578606
HMR_1929: 20Alpha, 22Beta-Dihydroxycholesterol, Ferredoxin:Oxygen Oxidoreductase (Side-Chain-Cleaving) | 20alpha,22beta dihydroxycholesterol + H+ + NADPH + O2 -> 2 H2O + isocaproic-aldehyde + NADP+ + pregnenolone | mitochondria | 1.14.15.16 | ENSSSAG00000045080 | 9578606, 3024157
HMR_7935 | cholesterol + H+ + NADPH + 2 O2 -> 2 H2O + isocaproic-aldehyde + NADP+ + pregnenolone | mitochondria | 1.14.15.6 | ENSSSAG00000045080 | -
HMR_1940: Formation of 21-hydroxypregnenolone | H+ + NADPH + O2 + pregnenolone -> 21-hydroxypregnenolone + H2O + NADP+ | cytosol | 1.14.99.10 | LOC123723928 | -
HMR_1941: Formation of 11-deoxycorticosterone | 21-hydroxypregnenolone + NAD+ -> 11-deoxycorticosterone + H+ + NADH | cytosol | 1.1.1.145, 5.3.3.1 | ENSSSAG00000003322 or ENSSSAG00000064202 | -
HMR_1943 | H+ + NADPH + O2 + pregnenolone -> 7alpha-hydroxypregnenolone + H2O + NADP+ | cytosol | 1.14.13.100 | cyp7b1 or LOC106599438 | -
HMR_1951 | 11beta,17alpha,21-trihydroxypregnenolone + NAD+ -> cortisol + H+ + NADH | cytosol | 1.1.1.145, 5.3.3.1 | ENSSSAG00000003322 or ENSSSAG00000064202 | -
HMR_1990: 21-Deoxycortisol, Hydrogen-Donor:Oxygen Oxidoreductase (21-Hydroxylating) | cortisol + H2O + NADP+ -> 21-deoxycortisol + H+ + NADPH + O2 | cytosol | 1.14.99.10 | LOC123723928 | -
HMR_1991: Steroid, Hydrogen-Donor:Oxygen Oxidoreductase (17-Alpha-Hydroxylating) | 21-deoxycortisol + H2O + NADP+ -> 11beta-hydroxyprogesterone + H+ + NADPH + O2 | cytosol | 1.14.99.9 | cyp17a1 | -
HMR_1992: 11Beta-Hydroxyprogesterone, Hydrogen-Donor:Oxygen Oxidoreductase (21-Hydroxylating) | 11beta-hydroxyprogesterone + H+ + NADPH + O2 -> corticosterone + H2O + NADP+ | cytosol | 1.14.99.10 | LOC123723928 | -
HMR_2003 | 3alpha-hydroxy-5alpha-pregnan-20-one + NADP+ <-> 5alpha-pregnane-3,20-dione + H+ + NADPH | cytosol | 1.1.1.213 | ENSSSAG00000004893 or dkga or zgc:56622 or ENSSSAG00000038391 or ENSSSAG00000043161 or ENSSSAG00000076756 | -
HMR_2002: Transferred to 1.3.1.30 And 1.3.1.22 | 5alpha-pregnane-3,20-dione + NADP+ <-> H+ + NADPH + progesterone | cytosol | 1.3.1.30 | LOC106590888 or s5a2 or LOC106564819 or srd5a3 or ENSSSAG00000074637 | -
HMR_2007: Steroid 21-Monooxygenase | H+ + NADPH + O2 + progesterone -> 11-deoxycorticosterone + H2O + NADP+ | cytosol | 1.14.99.10 | LOC123723928 | 3487786, 3038528
HMR_7976 | H+ + NADPH + progesterone -> 20alpha-hydroxy-4-pregnen-3-one + NADP+ | cytosol | - | ENSSSAG00000004893 or dkga or zgc:56622 or ENSSSAG00000038391 or ENSSSAG00000043161 or ENSSSAG00000076756 | -
HMR_10066 | 20alpha-hydroxy-4-pregnen-3-one + NAD+ -> H+ + NADH + progesterone | cytosol | - | ENSSSAG00000004893 or dkga or zgc:56622 or ENSSSAG00000038391 or ENSSSAG00000043161 or ENSSSAG00000076756 | 11013348, 6935192, 10557352, 8172618
HMR_2004 | 5alpha-pregnane-3,20-dione + H+ + NADH <-> allopregnanolone + NAD+ | cytosol | 1.1.1.50 | ENSSSAG00000004893 or dkga or zgc:56622 or ENSSSAG00000038391 or ENSSSAG00000043161 or ENSSSAG00000076756 | 12416991
HMR_2005 | allopregnanolone + H+ + NADH + O2 -> 21-hydroxyallopregnanolone + H2O + NAD+ | cytosol | 1.14.99.10 | LOC123723928 | 12376740
HMR_4766 | bilirubin + 2 UDP-glucuronate -> bilirubin-bisglucuronoside + 2 UDP | endoplasmic reticulum | 2.4.1.17 | LOC106604038 or LOC106604039 or LOC106580020 or ENSSSAG00000006443 or ENSSSAG00000006447 or LOC106567100 or ENSSSAG00000044153 or ENSSSAG00000047004 or ENSSSAG00000050642 or ugt5g2 or LOC106593806 or ud2a2 or ugt5g1 or LOC106585413 or LOC106590122 or ENSSSAG00000070626 or ENSSSAG00000071436 or ENSSSAG00000071438 or LOC106567841 or LOC106581954 or ENSSSAG00000081490 | 10575553, 12920162, 16399341
HMR_6793 | iodine + tyrosine -> 3-iodo-L-tyrosine + H+ + hydroiodic acid | cytosol | 1.11.1.8 | ENSSSAG00000003509 | -
HMR_6794 | 3-iodo-L-tyrosine + iodine -> 3,5-diiodo-L-tyrosine + H+ + hydroiodic acid | cytosol | 1.11.1.8 | ENSSSAG00000003509 | -
HMR_6795 | 2 3,5-diiodo-L-tyrosine + H2O2 -> dehydroalanine + 2 H2O + thyroxine | cytosol | 1.11.1.8 | ENSSSAG00000003509 | -
HMR_6796 | 3,5-diiodo-L-tyrosine + 3-iodo-L-tyrosine + H2O2 -> dehydroalanine + 2 H2O + triiodothyronine | cytosol | 1.11.1.8 | ENSSSAG00000003509 | -
HMR_7930 | NAD+ + pregnenolone -> H+ + NADH + progesterone | cytosol | 5.3.3.1 | ENSSSAG00000003322 or ENSSSAG00000064202 | -
HMR_7942 | cortisone + H+ + NADPH <-> cortisol + NADP+ | endoplasmic reticulum | 1.1.1.146 | ENSSSAG00000080514 | -
HMR_7943 | cortisone + H+ + NADH <-> cortisol + NAD+ | endoplasmic reticulum | 1.1.1.- | ENSSSAG00000015821 or ENSSSAG00000061732 | -
RE2768R: RE2768 | cortisol + H+ + NADPH -> 11beta-hydroxyandrost-4-ene-3,17-dione + acetaldehyde + H2O + NADP+ | endoplasmic reticulum | 2.3.1.65 | cyp17a1 | 10049998
HMR_7945 | estrone 3-sulfate + H2O -> estrone + H+ + sulfate | endoplasmic reticulum | 3.1.6.2 | sts or ENSSSAG00000077989 | -
HMR_7962 | estrone + UDP-glucuronate -> estrone-glucuronide + UDP | endoplasmic reticulum | 2.4.1.17 | LOC106604038 or LOC106604039 or LOC106580020 or ENSSSAG00000006443 or ENSSSAG00000006447 or LOC106567100 or ENSSSAG00000044153 or ENSSSAG00000047004 or ENSSSAG00000050642 or ugt5g2 or LOC106593806 or ud2a2 or ugt5g1 or LOC106585413 or LOC106590122 or ENSSSAG00000070626 or ENSSSAG00000071436 or ENSSSAG00000071438 or LOC106567841 or LOC106581954 or ENSSSAG00000081490 | -
HMR_7968 | estrone + H+ + NADH -> estradiol-17beta + NAD+ | endoplasmic reticulum | 1.1.1.62, 1.1.1.64 | ENSSSAG00000003937 or ENSSSAG00000009782 or ENSSSAG00000009960 or ENSSSAG00000031963 or hsd17b12b or hsd17b8 or LOC106562710 or LOC106598095 or hsd17b7 or hsd17b12a | -
HMR_7648 | estradiol-17beta + UDP-glucuronate -> estradiol-17beta 3-glucuronide + UDP | endoplasmic reticulum | 2.4.1.17 | LOC106604038 or LOC106604039 or LOC106580020 or ENSSSAG00000006443 or ENSSSAG00000006447 or LOC106567100 or ENSSSAG00000044153 or ENSSSAG00000047004 or ENSSSAG00000050642 or ugt5g2 or LOC106593806 or ud2a2 or ugt5g1 or LOC106585413 or LOC106590122 or ENSSSAG00000070626 or ENSSSAG00000071436 or ENSSSAG00000071438 or LOC106567841 or LOC106581954 or ENSSSAG00000081490 | -
ESTRr | estradiol-17beta + H+ + NADPH + O2 -> estriol + H2O + NADP+ | endoplasmic reticulum | - | - | -
HMR_7984 | estriol + UDP-glucuronate -> 16-glucuronide-estriol + UDP | endoplasmic reticulum | 2.4.1.17 | LOC106604038 or LOC106604039 or LOC106580020 or ENSSSAG00000006443 or ENSSSAG00000006447 or LOC106567100 or ENSSSAG00000044153 or ENSSSAG00000047004 or ENSSSAG00000050642 or ugt5g2 or LOC106593806 or ud2a2 or ugt5g1 or LOC106585413 or LOC106590122 or ENSSSAG00000070626 or ENSSSAG00000071436 or ENSSSAG00000071438 or LOC106567841 or LOC106581954 or ENSSSAG00000081490 | -
HMR_2041: 17Beta-Estradiol 17-Dehydrogenase | estrone [endoplasmic reticulum] + H+ [cytosol] + NADPH [endoplasmic reticulum] -> estradiol-17beta [endoplasmic reticulum] + NADP+ [endoplasmic reticulum] | several | 1.1.1.62, 1.1.1.64 | ENSSSAG00000003937 or ENSSSAG00000009782 or ENSSSAG00000009960 or ENSSSAG00000031963 or hsd17b12b or hsd17b8 or LOC106562710 or LOC106598095 or hsd17b7 or hsd17b12a | 19027824
HSD17B7r: Testicular 17-Beta-Hydroxysteroid Dehydrogenase | estrone + H+ + NADPH -> estradiol-17beta + NADP+ | endoplasmic reticulum | 1.1.1.62 | ENSSSAG00000031963 or LOC106598095 or hsd17b7 | 12732193
RE1099R: Steryl-Sulfatase | H2O + 17alpha-hydroxypregnenolone sulfate <-> 17alpha-hydroxypregnenolone + H+ + sulfate | endoplasmic reticulum | 3.1.6.2 | sts or ENSSSAG00000077989 | 10049998, 1606923
HMR_7936 | 17alpha-hydroxypregnenolone + H+ + NADPH + 0.5 O2 -> acetaldehyde + dehydroepiandrosterone + H2O + NADP+ | endoplasmic reticulum | 1.14.99.9 | cyp17a1 | -
HMR_7954 | dehydroepiandrosterone + NAD+ -> 4-androstene-3,17-dione + H+ + NADH | endoplasmic reticulum | 5.3.3.1 | ENSSSAG00000003322 or ENSSSAG00000064202 | -
HMR_7940 | 4-androstene-3,17-dione + NADPH + 2 O2 -> estrone + formate + 2 H2O + NADP+ | endoplasmic reticulum | - | ENSSSAG00000000247 or LOC106593341 or ENSSSAG00000003521 or ENSSSAG00000003527 or ENSSSAG00000003554 or ENSSSAG00000003565 or LOC106602293 or ENSSSAG00000008587 or LOC106593876 or ENSSSAG00000009434 or ENSSSAG00000009907 or LOC106594163 or LOC106592262 or LOC106610337 or LOC106605105 or LOC106576803 or ENSSSAG00000054672 or ENSSSAG00000054679 or LOC106587170 or LOC106577419 or cyp19a1b or LOC106562534 or LOC100136926 or cyp4t8 or LOC100136916 or LOC106568073 | -
HMR_7955 | 4-androstene-3,17-dione + H+ + NADH -> NAD+ + testosterone | endoplasmic reticulum | 1.1.1.239 | hsd17b8 | -
HMR_7941 | NADPH + 2 O2 + testosterone -> estradiol-17beta + formate + 2 H2O + NADP+ | endoplasmic reticulum | - | ENSSSAG00000000247 or LOC106593341 or ENSSSAG00000003521 or ENSSSAG00000003527 or ENSSSAG00000003554 or ENSSSAG00000003565 or LOC106602293 or ENSSSAG00000008587 or LOC106593876 or ENSSSAG00000009434 or ENSSSAG00000009907 or LOC106594163 or LOC106592262 or LOC106610337 or LOC106605105 or LOC106576803 or ENSSSAG00000054672 or ENSSSAG00000054679 or LOC106587170 or LOC106577419 or cyp19a1b or LOC106562534 or LOC100136926 or cyp4t8 or LOC100136916 or LOC106568073 | -
HMR_7957 | H+ + NADPH + O2 + testosterone -> 19-hydroxytestosterone + H2O + NADP+ | endoplasmic reticulum | 1.14.14.1 | ENSSSAG00000000247 or LOC106593341 or ENSSSAG00000003521 or ENSSSAG00000003527 or ENSSSAG00000003554 or ENSSSAG00000003565 or LOC106602293 or ENSSSAG00000008587 or LOC106593876 or ENSSSAG00000009434 or ENSSSAG00000009907 or LOC106594163 or LOC106592262 or LOC106610337 or LOC106605105 or LOC106576803 or ENSSSAG00000054672 or ENSSSAG00000054679 or LOC106587170 or LOC106577419 or cyp19a1b or LOC106562534 or LOC100136926 or cyp4t8 or LOC100136916 or LOC106568073 | -
HMR_7958 | H+ + NADPH + O2 + testosterone -> 6beta-hydroxytestosterone + H2O + NADP+ | endoplasmic reticulum | 1.14.14.1 | ENSSSAG00000000247 or LOC106593341 or ENSSSAG00000003521 or ENSSSAG00000003527 or ENSSSAG00000003554 or ENSSSAG00000003565 or LOC106593876 or ENSSSAG00000009434 or ENSSSAG00000009907 or LOC106594163 or ENSSSAG00000054672 or ENSSSAG00000054679 or LOC106568073 | -
HMR_7959 | testosterone + UDP-glucuronate -> testosterone glucuronide + UDP | endoplasmic reticulum | 2.4.1.17 | LOC106604038 or LOC106604039 or LOC106580020 or ENSSSAG00000006443 or ENSSSAG00000006447 or LOC106567100 or ENSSSAG00000044153 or ENSSSAG00000047004 or ENSSSAG00000050642 or ugt5g2 or LOC106593806 or ud2a2 or ugt5g1 or LOC106585413 or LOC106590122 or ENSSSAG00000070626 or ENSSSAG00000071436 or ENSSSAG00000071438 or LOC106567841 or LOC106581954 or ENSSSAG00000081490 | -
HMR_7939 | 17alpha-hydroxypregnenolone + NAD+ -> 17alpha-hydroxyprogesterone + H+ + NADH | endoplasmic reticulum | 5.3.3.1 | ENSSSAG00000003322 or ENSSSAG00000064202 | -
HMR_7928 | 17alpha-hydroxyprogesterone + H+ + NADPH + O2 -> 11-deoxycortisol + H2O + NADP+ | endoplasmic reticulum | 1.14.99.10 | LOC123723928 | -
HMR_7938 | 17alpha-hydroxyprogesterone + H+ + NADPH + 0.5 O2 -> 4-androstene-3,17-dione + acetaldehyde + H2O + NADP+ | endoplasmic reticulum | 1.14.99.9 | cyp17a1 | -
HMR_7948 | H2O + pregnenolone sulfate -> H+ + pregnenolone + sulfate | endoplasmic reticulum | 3.1.6.2 | sts or ENSSSAG00000077989 | -
HMR_7931 | NAD+ + pregnenolone -> H+ + NADH + progesterone | endoplasmic reticulum | 5.3.3.1 | ENSSSAG00000003322 or ENSSSAG00000064202 | -
HMR_7932 | H+ + NADPH + O2 + progesterone -> 11-deoxycorticosterone + H2O + NADP+ | endoplasmic reticulum | 1.14.99.10 | LOC123723928 | -
HMR_7937 | H+ + NADPH + O2 + progesterone -> 17alpha-hydroxyprogesterone + H2O + NADP+ | endoplasmic reticulum | 1.14.99.9 | cyp17a1 | -
HMR_7950 | cholesterol-sulfate + H2O -> cholesterol + H+ + sulfate | endoplasmic reticulum | 3.1.6.2 | sts or ENSSSAG00000077989 | -
HMR_7952 | dehydroepiandrosterone sulfate + H2O -> dehydroepiandrosterone + H+ + sulfate | endoplasmic reticulum | 3.1.6.2 | sts or ENSSSAG00000077989 | -
HMR_7965 | androsterone + UDP-glucuronate -> androsterone-glucuronide + UDP | endoplasmic reticulum | 2.4.1.17 | LOC106604038 or LOC106604039 or LOC106580020 or ENSSSAG00000006443 or ENSSSAG00000006447 or LOC106567100 or ENSSSAG00000044153 or ENSSSAG00000047004 or ENSSSAG00000050642 or ugt5g2 or LOC106593806 or ud2a2 or ugt5g1 or LOC106585413 or LOC106590122 or ENSSSAG00000070626 or ENSSSAG00000071436 or ENSSSAG00000071438 or LOC106567841 or LOC106581954 or ENSSSAG00000081490 | -
HMR_7970 | androsterone + H+ + NADPH + 1.5 O2 -> 16alpha-hydroxydehydroepiandrosterone + 2 H2O + NADP+ | endoplasmic reticulum | 1.1.1.270 | ENSSSAG00000031963 or LOC106598095 or hsd17b7 | -
HMR_7971 | 16alpha-hydroxydehydroepiandrosterone + H+ + NADH -> 5alpha-androstane-3,17-dione + H2O + NAD+ | endoplasmic reticulum | 5.3.3.1 | ENSSSAG00000003322 or ENSSSAG00000064202 | -
HMR_7972 | 16alpha-hydroxydehydroepiandrosterone + H+ + NADPH -> 5alpha-androstane-3,17-dione + H2O + NADP+ | endoplasmic reticulum | 5.3.3.1 | ENSSSAG00000003322 or ENSSSAG00000064202 | -
HMR_7974 | 5-alpha-dihydrotestosterone + PAPS -> 5alpha-dihydrotestosterone-sulfate + H+ + PAP | cytosol | 2.8.2.14 | ENSSSAG00000045035 or ENSSSAG00000069140 or ENSSSAG00000077915 or LOC106566634 or ENSSSAG00000078708 or st1s3 | -
HMR_7978 | PAPS + testosterone -> H+ + PAP + testosterone sulfate | cytosol | 2.8.2.14 | ENSSSAG00000045035 or ENSSSAG00000069140 or ENSSSAG00000077915 or LOC106566634 or ENSSSAG00000078708 or st1s3 | -
HMR_7980 | etiocholanolone + UDP-glucuronate -> etiocholan-3alpha-ol-17-one 3-glucuronide + UDP | endoplasmic reticulum | 2.4.1.17 | LOC106604038 or LOC106604039 or LOC106580020 or ENSSSAG00000006443 or ENSSSAG00000006447 or LOC106567100 or ENSSSAG00000044153 or ENSSSAG00000047004 or ENSSSAG00000050642 or ugt5g2 or LOC106593806 or ud2a2 or ugt5g1 or LOC106585413 or LOC106590122 or ENSSSAG00000070626 or ENSSSAG00000071436 or ENSSSAG00000071438 or LOC106567841 or LOC106581954 or ENSSSAG00000081490 | -
HMR_7987 | 5-alpha-dihydrotestosterone + UDP-glucuronate -> 5alpha-dihydrotestosterone-glucuronide + UDP | endoplasmic reticulum | 2.4.1.17 | LOC106604038 or LOC106604039 or LOC106580020 or ENSSSAG00000006443 or ENSSSAG00000006447 or LOC106567100 or ENSSSAG00000044153 or ENSSSAG00000047004 or ENSSSAG00000050642 or ugt5g2 or LOC106593806 or ud2a2 or ugt5g1 or LOC106585413 or LOC106590122 or ENSSSAG00000070626 or ENSSSAG00000071436 or ENSSSAG00000071438 or LOC106567841 or LOC106581954 or ENSSSAG00000081490 | -
UGT1A10r: UDP-Glucuronosyltransferase 1-10 Precursor, Microsomal | bilirubin + UDP-glucuronate <-> bilirubin-monoglucuronoside + UDP | endoplasmic reticulum | 2.4.1.17 | LOC106604038 or LOC106604039 or LOC106580020 or ENSSSAG00000006443 or ENSSSAG00000006447 or LOC106567100 or ENSSSAG00000044153 or ENSSSAG00000047004 or ENSSSAG00000050642 or ugt5g2 or ud2a2 or ugt5g1 or LOC106585413 or LOC106590122 or ENSSSAG00000070626 or ENSSSAG00000071436 or ENSSSAG00000071438 | 7945246
RE1096M: RE1096 | NADPH + O2 + 17alpha-hydroxyprogesterone -> acetate + H2O + NADP+ + 4-androstene-3,17-dione | mitochondria | 2.4.1.17 | cyp17a1 | 10049998, 7578007
RE1099G: Steryl-Sulfatase | H2O + 17alpha-hydroxypregnenolone sulfate <-> H+ + sulfate + 17alpha-hydroxypregnenolone | Golgi apparatus | 3.1.6.2 | sts or ENSSSAG00000077989 | 10049998, 1606923
RE1100G: Steryl-Sulfatase | H2O + cholesterol-sulfate <-> cholesterol + H+ + sulfate | Golgi apparatus | 3.1.6.2 | sts or ENSSSAG00000077989 | 10049998, 1606923
RE1135G: Steryl-Sulfatase | H2O + pregnenolone sulfate <-> H+ + sulfate + pregnenolone | Golgi apparatus | 3.1.6.2 | sts or ENSSSAG00000077989 | 10049998, 1606923
RE1099L: Steryl-Sulfatase | H2O + 17alpha-hydroxypregnenolone sulfate <-> H+ + sulfate + 17alpha-hydroxypregnenolone | lysosome | 3.1.6.2 | sts or ENSSSAG00000077989 | 10049998, 1606923
RE1100L: Steryl-Sulfatase | H2O + cholesterol-sulfate <-> cholesterol + H+ + sulfate | lysosome | 3.1.6.2 | sts or ENSSSAG00000077989 | 10049998, 1606923
RE1135L: Steryl-Sulfatase | H2O + pregnenolone sulfate <-> H+ + sulfate + pregnenolone | lysosome | 3.1.6.2 | sts or ENSSSAG00000077989 | 10049998, 1606923
RE1134M: RE1134 | NADPH + O2 + 17alpha-hydroxypregnenolone -> acetate + H2O + NADP+ + dehydroepiandrosterone | mitochondria | 2.4.1.17 | cyp17a1 | 10049998, 7578007
ESTR2r | 16alpha-hydroxyestrone + H+ + NADH -> estriol + NAD+ | endoplasmic reticulum | 6.2.1.2 | - | -
HMR_10071 | NADP+ + 5alpha-Pregnan-20alpha-ol-3-one -> 5alpha-pregnane-3,20-dione + H+ + NADPH | cytosol | - | ENSSSAG00000004893 or dkga or zgc:56622 or ENSSSAG00000038391 or ENSSSAG00000043161 or ENSSSAG00000076756 | 6935192
HMR_10072 | NADP+ + 17alpha,20alpha-Dihydroxypregn-4-en-3-one -> 17alpha-hydroxyprogesterone + H+ + NADPH | cytosol | - | ENSSSAG00000004893 or dkga or zgc:56622 or ENSSSAG00000038391 or ENSSSAG00000043161 or ENSSSAG00000076756 | 6935192